# Tessaracoccus sp. LTW-02

Carbohydrate-active enzymes of this genome, by CAZy family (locus or protein name [GenBank protein]).
Taxonomy ID: 3453412
Lineage: cellular organisms; Bacteria; Bacillati; Actinomycetota; Actinomycetes; Propionibacteriales; Propionibacteriaceae; Tessaracoccus; unclassified Tessaracoccus
Glycoside Hydrolases (GH) in 71 proteins; GlycosylTransferases (GT) in 34 proteins; Carbohydrate Esterases (CE) in 6 proteins; Carbohydrate-Binding Modules (CBM) in 8 proteins

GH1
  ACS3SQ_05140 [XYW75474.1]
  ACS3SQ_09465 [XYW73811.1]
GH2
  ACS3SQ_08480 (fragment) [XYW73628.1]
  ACS3SQ_11610 [XYW74199.1]
  ACS3SQ_06730 [XYW73300.1]
  ACS3SQ_07885 [XYW73518.1]
  ACS3SQ_05185 [XYW75483.1]
GH3
  ACS3SQ_02090 (fragment) [XYW74900.1]
  ACS3SQ_04715 [XYW75390.1]
  ACS3SQ_05045 [XYW75455.1]
  ACS3SQ_09170 [XYW73753.1]
  ACS3SQ_06205 [XYW75671.1]
  ACS3SQ_06625 [XYW73279.1]
GH4
  ACS3SQ_07780 [XYW73497.1]
GH10
  ACS3SQ_12235 [XYW74311.1]
GH13
  ACS3SQ_07895 (fragment) [XYW73520.1]
  ACS3SQ_05035 (TreS) [XYW75453.1]
  ACS3SQ_07280 (TreY) [XYW73402.1]
  ACS3SQ_10545 [XYW74005.1]
  ACS3SQ_09625 [XYW73841.1]
  ACS3SQ_04290 (GtfA) (fragment) [XYW75308.1]
  ACS3SQ_00650 [XYW74632.1]
  ACS3SQ_07980 [XYW73537.1]
  ACS3SQ_07275 (TreZ) [XYW73401.1]
  ACS3SQ_11985 (fragment) [XYW74266.1]
GH20
  ACS3SQ_07315 [XYW73409.1]
GH27
  ACS3SQ_12300 [XYW74319.1]
GH31
  ACS3SQ_06745 [XYW73303.1]
  ACS3SQ_12030 [XYW74274.1]
GH35
  ACS3SQ_06650 [XYW73284.1]
GH36
  ACS3SQ_11965 [XYW74262.1]
GH42
  ACS3SQ_06265 [XYW75683.1]
  ACS3SQ_06355 [XYW75701.1]
GH43
  ACS3SQ_06570 [XYW75743.1]
  ACS3SQ_06600 [XYW75749.1]
  ACS3SQ_07950 [XYW73531.1]
  ACS3SQ_11375 [XYW74159.1]
  ACS3SQ_11220 [XYW74128.1]
GH43+CBM91
  ACS3SQ_06200 [XYW75670.1]
GH51
  ACS3SQ_11230 (ArfA) [XYW74130.1]
  ACS3SQ_02215 [XYW74923.1]
  ACS3SQ_11355 (ArfA) [XYW74155.1]
  ACS3SQ_11590 [XYW74195.1]
  ACS3SQ_11225 [XYW74129.1]
GH65
  ACS3SQ_11425 [XYW75816.1]
GH67
  ACS3SQ_03410 [XYW75143.1]
GH73
  ACS3SQ_08290 [XYW73593.1]
GH76
  ACS3SQ_08600 (fragment) [XYW73651.1]
GH77
  ACS3SQ_10905 (MalQ) [XYW74072.1]
GH78
  ACS3SQ_05110 [XYW75468.1]
  ACS3SQ_06195 [XYW75669.1]
GH78+GH3
  ACS3SQ_01255 [XYW74746.1]
GH81
  ACS3SQ_07080 [XYW73363.1]
GH95
  ACS3SQ_09595 [XYW73835.1]
  ACS3SQ_11545 [XYW74186.1]
GH115
  ACS3SQ_07755 [XYW73492.1]
GH120
  ACS3SQ_03765 [XYW75209.1]
  ACS3SQ_07340 [XYW73414.1]
GH127
  ACS3SQ_11235 [XYW74131.1]
GH146
  ACS3SQ_11605 [XYW74198.1]
GH184
  ACS3SQ_02000 [XYW74882.1]
  ACS3SQ_09710 [XYW73855.1]
  ACS3SQ_03635 [XYW75184.1]
GH193
  ACS3SQ_11615 (fragment) [XYW74200.1]
GHnc
  ACS3SQ_05255 [XYW75497.1]
GT1
  ACS3SQ_08010 [XYW73542.1]
GT2
  ACS3SQ_10810 [XYW75812.1]
  ACS3SQ_03105 [XYW75084.1]
  ACS3SQ_08240 [XYW73587.1]
  ACS3SQ_00090 [XYW74532.1]
  ACS3SQ_09400 [XYW73798.1]
  ACS3SQ_10830 [XYW74057.1]
  ACS3SQ_09370 [XYW73792.1]
  ACS3SQ_07090 [XYW73365.1]
  ACS3SQ_08660 [XYW73661.1]
  ACS3SQ_03100 [XYW75083.1]
GT4
  ACS3SQ_08235 [XYW73586.1]
  ACS3SQ_09350 [XYW73789.1]
  ACS3SQ_08220 [XYW73583.1]
  ACS3SQ_06050 [XYW75648.1]
  ACS3SQ_10335 (fragment) [XYW75805.1]
  ACS3SQ_10445 [XYW73987.1]
  ACS3SQ_03115 [XYW75086.1]
  ACS3SQ_13110 [XYW74465.1]
  ACS3SQ_03580 (GlgA) [XYW75766.1]
  ACS3SQ_05690 [XYW75577.1]
  ACS3SQ_03165 [XYW75096.1]
  ACS3SQ_13255 (fragment) [XYW74489.1]
GT4+GT4
  ACS3SQ_03125 (fragment) [XYW75088.1]
GT20
  ACS3SQ_12680 [XYW74391.1]
GT28
  ACS3SQ_02890 (MurG) [XYW75048.1]
GT35
  ACS3SQ_09665 [XYW73849.1]
GT39
  ACS3SQ_04255 [XYW75771.1]
GT51
  ACS3SQ_08760 [XYW73677.1]
  ACS3SQ_06285 [XYW75687.1]
GT87
  ACS3SQ_12460 [XYW74350.1]
GT119
  ACS3SQ_05945 [XYW75628.1]
  ACS3SQ_02895 (FtsW) [XYW75049.1]
GTnc
  ACS3SQ_08180 [XYW73575.1]
CE7
  ACS3SQ_03420 [XYW75145.1]
CE9
  ACS3SQ_04445 [XYW75337.1]
CE12
  ACS3SQ_12390 [XYW74336.1]
CE14
  ACS3SQ_07620 (MshB) [XYW73466.1]
  ACS3SQ_03855 (McA) [XYW75227.1]
  ACS3SQ_05695 (fragment) [XYW75578.1]
CBM22+CBM22+GH10+CBM9
  ACS3SQ_10005 [XYW73904.1]
CBM48+GH13
  ACS3SQ_07580 [XYW73458.1]
  ACS3SQ_00640 (GlgX) [XYW74630.1]
  ACS3SQ_00660 (GlgB) [XYW74634.1]
CBM50+CBM50
  ACS3SQ_07410 [XYW73427.1]
CBM67+GH78
  ACS3SQ_05890 [XYW75617.1]